Pathway: D-Amino acid metabolism - Planctopirus limnophila
KEGG pathway plm00470
Organism: Planctopirus limnophila (Prokaryotes > Bacteria > Planctomycetota > Planctopirus)
Projected from a reference pathway through KEGG orthologs, so not all of it need apply to this organism.
Class: Metabolism > Metabolism of other amino acids

[Hydroxyproline degradation, trans-4-hydroxy-L-proline => 2-oxoglutarate (module M00948, partly present)]
1) Hydroxyproline <=> cis-4-Hydroxy-D-proline (R03296, EC 5.1.1.8). Catalysed by 4-hydroxyproline epimerase: Plim_2713.
2) cis-4-Hydroxy-D-proline => 1-Pyrroline-4-hydroxy-2-carboxylate. Reaction R11428. No gene is listed for this step.
3) 1-Pyrroline-4-hydroxy-2-carboxylate => 2,5-Dioxopentanoate. 1-Pyrroline-4-hydroxy-2-carboxylate + H2O <=> 2,5-Dioxopentanoate + Ammonia (R02280, EC 3.5.4.22). Catalysed by 1-pyrroline-4-hydroxy-2-carboxylate deaminase: Plim_2714.
4) 2,5-Dioxopentanoate => 2-Oxoglutarate. 2,5-Dioxopentanoate + NADP+ + H2O <=> 2-Oxoglutarate + NADPH + H+ (R00264, EC 1.2.1.26). Catalysed by 2,5-dioxopentanoate dehydrogenase: Plim_1474.

[Further reactions]
* D-Alanine => D-Alanyl-D-alanine. ATP + 2 D-Alanine <=> ADP + Orthophosphate + D-Alanyl-D-alanine (R01150, EC 6.3.2.4). Catalysed by D-alanine-D-alanine ligase: Plim_0009.
* D-Glutamine => D-Glutamate. D-Glutamine + H2O <=> D-Glutamate + Ammonia (R01579, EC 3.5.1.2). Catalysed by glutaminase: Plim_1319, Plim_1503; phosphoribosylformylglycinamidine synthase subunit PurQ / glutaminase: Plim_3854.
* D-Glutamate => UDP-N-acetylmuramoyl-L-alanyl-D-glutamate. ATP + UDP-N-acetylmuramoyl-L-alanine + D-Glutamate <=> ADP + Orthophosphate + UDP-N-acetylmuramoyl-L-alanyl-D-glutamate (R02783, EC 6.3.2.9). Catalysed by UDP-N-acetylmuramoylalanine--D-glutamate ligase: Plim_1571.
* N-Acetyl-D-glutamate <=> N-Acetyl-L-glutamate (R13097, EC 5.1.1.25). Catalysed by L-Ala-D/L-Glu epimerase / N-acetyl-D-glutamate racemase: Plim_2715.
* D-Phenylalanine => Phenylpyruvate. D-Phenylalanine + H2O + Quinone <=> Phenylpyruvate + Ammonia + Hydroquinone (R01374, EC 1.4.5.1). Catalysed by D-amino-acid dehydrogenase: Plim_2712, Plim_3032.
* LL-2,6-Diaminoheptanedioate <=> meso-2,6-Diaminoheptanedioate (R02735, EC 5.1.1.7). Catalysed by diaminopimelate epimerase: Plim_0185.
* meso-2,6-Diaminoheptanedioate => L-Lysine. meso-2,6-Diaminoheptanedioate <=> L-Lysine + CO2 (R00451, EC 4.1.1.20). Catalysed by diaminopimelate decarboxylase: Plim_1775.
